Organism: Ornithinimicrobium avium AMA3305, genome GCF_003351765.1 (Actinomycetota); 1 of 14 orthologous groups of one pathway present.

- AbfR1, Transcriptional regulator of archaellar biosynthesis/biofilm formation AfbR (COG3355): DV701_RS06140 (WP_114927529.1, 387 aa)
Not found in this genome: ArlA (COG1681), ArlJ (COG1955), ArlH (COG2874), ArlD (COG3351), ArlC (COG3352), ArlF (COG3353), ArlG (COG3354), ArnR (COG4742), ArlK (COG6082), ArlX (COG6090), CheF (COG2469), EarA (COG3373), TbsP (COG6084)

Pathway or system: Archaella.
